# Pik3r2
Organism: Rattus norvegicus (translated from human by orthology)
Identifier: A6KA00

Regulation collected from pathway and interaction resources:
1. Cbl inhibits Pik3r2 [ACSN, BioGRID, CancerCellMap, HINT, HPRD, IntAct, Lit-BM-17, NetPath, SIGNOR, SPIKE, Wang; PMID 10514377, 17635922, 7629144, 8662998, 9092574, 7791764, 8621719, 8632906, 8941725, 25814554, 11133830, 15107835, 19190244, 19380743, 11406619, 19531499, 8995358, 9414268, 9461587, 11526404]
2. A6JW94 activates Pik3r2 [ACSN, HINT, HPRD, NetPath, SPIKE, Wang; PMID 10826997, 12175651, 12444011, 12767520, 16931767, 19030972, 21540285, 11120660, 11172806, 12730242, 7559478, 10358772, 15316008, 7499365]
3. Egfr activates Pik3r2 [ACSN, DOMINO, HINT, HPRD, IntAct, Lit-BM-17, NetPath, PhosphoPoint, SPIKE, Wang; PMID 17496910, 16273093, 11172806, 1334406, 22973453, 24658140, 25402006, 31980649, 19531499, 23956138]
4. B7SCI8 activates Pik3r2 [ACSN, Cui2007, HINT, HPRD, Lit-BM-17, NetPath, PhosphoPoint, SPIKE, Wang; PMID 17496910, 10022833, 7537096, 24728074, 11071635, 7509796, 9092574]
5. A6KSF8 activates Pik3r2 [ACSN, DOMINO, HINT, HPRD, IntAct, Lit-BM-17, PhosphoPoint, SPIKE, Wang; PMID 17496910, 16273093, 16729043, 22973453, 24189400]
6. Erbb2 activates Pik3r2 [ACSN, DOMINO, HINT, HPRD, IntAct, Lit-BM-17, PhosphoPoint, SPIKE, Wang; PMID 17496910, 16273093, 16729043, 1334406, 22973453]
7. A6IWQ8 activates Pik3r2 [Cui2007, HINT, HPRD, NetPath, Wang; PMID 10594015, 9651378, 15715521, 19109239]
8. Cblb inhibits (majority of sources) or activates Pik3r2 [ACSN, NetPath, SIGNOR, Wang; PMID 10514377, 17635922, 19531499, 11087752]
9. Fyn activates Pik3r2 [HPRD, NetPath, PhosphoPoint, SPIKE; PMID 1334406, 1652056, 16713569, 7515100]
10. A0A8I5Y6P1 activates Pik3r2 [HINT, HPRD, NetPath, SPIKE, Wang; PMID 7509360, 8080844, 8146197]
11. A0A8I5ZQ88 activates Pik3r2 [ACSN, HPRD, PhosphoPoint, SignaLink3; PMID 17496910, 7982920, 23331499]
12. A6I681 activates Pik3r2 [NetPath, SPIKE, Wang; PMID 10982827, 18950707, 9973481]
13. Crk (Adapter molecule crk) activates Pik3r2 [Lit-BM-17, NetPath, Wang; PMID 19380743, 25814554, 11418612]
14. Crkl (Crk-like protein) activates Pik3r2 [CancerCellMap, HPRD, Lit-BM-17, NetPath, Wang; PMID 9092574, 11553620, 9461587]
15. Egf activates Pik3r2 [ACSN, HPRD, NetPath, Wang; PMID 17496910, 1334406, 19531499]
16. Erbb4 activates Pik3r2 [ACSN, DOMINO, HINT, HPRD, PhosphoPoint, SPIKE, Wang; PMID 17496910, 16729043, 22973453]
17. Hras (GTPase HRas) activates Pik3r2 [ACSN, NetPath, Wang; PMID 9069260, 11313862, 15021914]
18. Pdgfrb (Platelet-derived growth factor receptor beta) activates Pik3r2 [ACSN, HPRD, IntAct, PhosphoPoint, Wang; PMID 17496910, 11172806, 1330535]
19. A0A8I6AM23 activates Pik3r2 [NetPath, SPIKE, Wang; PMID 15021914, 9774657]
20. Cblc (E3 ubiquitin-protein ligase CBL-C) activates Pik3r2 [ACSN, Wang; PMID 10514377, 17635922]
21. Fgfr1 activates Pik3r2 [ACSN, HPRD, PhosphoPoint, SPIKE, Wang; PMID 17496910, 15117958]
22. Hck (Tyrosine-protein kinase HCK) activates Pik3r2 [HPRD, PhosphoPoint, SPIKE, Wang; PMID 12029088, 17145710]
23. Igf1r (Insulin-like growth factor 1 receptor) activates Pik3r2 [ACSN, HPRD, PhosphoPoint, Wang; PMID 17496910, 7541045]
24. Lat (Linker for activation of T-cells family member 1) activates Pik3r2 [NetPath, SIGNOR, Wang; PMID 9489702, 11368773]
25. Lck activates Pik3r2 [NetPath, SPIKE, Wang; PMID 14583609, 8397196]
26. A6HDW9 activates Pik3r2 [ACSN, Wang; PMID 17496910]
27. A6I3M9 inhibits Pik3r2 [LMPID, SIGNOR; PMID 23604317]
28. A6J6S3 activates Pik3r2 [DOMINO, HPRD, PhosphoPoint, SPIKE, Wang; PMID 15536084]
29. A6JD04 activates Pik3r2 [ACSN, Wang; PMID 17496910]
30. Axl acts on Pik3r2 [HPRD, InnateDB, MPPI, PhosphoPoint; PMID 9178760]
31. Cd19 activates Pik3r2 [NetPath, Wang; PMID 7684160]
32. Csf1r acts on Pik3r2 [HPRD, PhosphoPoint; PMID 1334406]
33. Esr1 activates Pik3r2 [SIGNOR; PMID 16169518]
34. Fbxo2 inhibits Pik3r2 [SIGNOR; PMID 23604317]
35. Fgfr2 activates Pik3r2 [ACSN, Wang; PMID 17496910]
36. Flt1 activates Pik3r2 [ACSN, Wang; PMID 17496910]
37. Flt3 activates Pik3r2 [ACSN, Wang; PMID 17496910]
38. Hbegf (Proheparin-binding EGF-like growth factor) activates Pik3r2 [ACSN, Wang; PMID 17496910]
39. Icos activates Pik3r2 [NetPath, SPIKE, Wang; PMID 16217039]
40. Il2rg activates Pik3r2 [SPIKE; PMID 10421845]
41. Jak2 (Tyrosine-protein kinase JAK2) activates Pik3r2 [NetPath, Wang; PMID 12706299]
42. Met activates Pik3r2 [ACSN, Wang; PMID 17496910]
43. Ptk2 activates Pik3r2 [NetPath, Wang; PMID 12554777]
44. Tgfbr1 activates Pik3r2 [Cui2007, HPRD, NetPath, PhosphoPoint, SIGNOR, Wang; PMID 9435577]
45. Tgfbr2 (TGF-beta receptor type-2) activates Pik3r2 [CancerCellMap, Cui2007, HPRD, NetPath, PhosphoPoint, SIGNOR, Wang; PMID 9435577]
46. Signalling regulators without a cited paper, each activates Pik3r2: A0A0U5J7B5, A0A8I5Y5L2, A0A8I6ANY0, A6HZV1, A6I1C1, A6K2B2, Csk, Cxcl12, Cxcr4, Efna5, Epha8, Fgr, Gnai1, Gnai2, Gnai3, Gnb1, Gnb2, Gnb3, Gnb4, Gng10-ps1, Gng11, Gng5, Hcst, Insrr, Jak3, Kdr, Kirrel1, Lyn, Mras, Nphs1, Nrg1, Nrg2, Pgr, Rras, Rras2, Src, Tyk2, Zap70 [Wang]
47. Binding partners, no direction known: A0A8I6GGY6 [Cui2007, Wang]; A0A8I6GI01 [NetPath, SPIKE, Wang; PMID 16371368, 18950707, 9632795, 9660791]; A6I5C4 [HINT, IntAct, NetPath, Wang; PMID 33961781, 35271311, 10066815, 10358772, 10856136, 10982827, 11071635, 11163197, 11313862, 11406619, 11418612, 11733063, 12359715, 12554777, 12706299, 14583609, 15021914, 15316008, 15715521, 16249387, 16371368, 1652056, 18950707, 19109239, 19531499, 7509796, 7684160, 7791764, 8596638, 8621719, 8954948, 8995358, 9065461, 9092574, 9113989, 9178903, 9360994, 9414268, 9461587, 9489702, 9632795, 9660791, 9687533, 9774657, 9804835, 9973481]; A6IFX9 [Cui2007, Wang]; A6J6G1 [Cui2007, HPRD, NetPath, Wang; PMID 8662998, 19531499]; A6JCB2 [NetPath, Wang; PMID 8954948]; A6KM14 [NetPath, Wang; PMID 16249387]; Arrb1 [HINT, Lit-BM-17; PMID 17620599, 21988832]; Cited1 [Cui2007, Wang]; Ctla4 [NetPath, SPIKE, Wang; PMID 7807015, 9880255]; Dok1 [CancerCellMap, Cui2007, NetPath, Wang; PMID 11071635]; Gab1 [CancerCellMap, NetPath, Wang; PMID 8596638, 9632795, 9804835]; Grb2 [HINT, HPRD, IntAct, Lit-BM-17, NetPath, SPIKE, Wang; PMID 21706016, 8662998, 20936779, 19380743, 19531499, 7791764]; Il1r1 [NetPath, Wang; PMID 9360994]; Il2rb [NetPath, Wang; PMID 9774657]; Inpp5d [NetPath, Wang; PMID 10066815]; Itgb4 [CancerCellMap, Cui2007, NetPath, Wang; PMID 11733063, 7721947, 8143784]; Krt18 [Cui2007, Wang]; Krt18 [Cui2007, Wang]; Lax1 [NetPath, Wang; PMID 12359715]; Notch1 [Cui2007, NetPath, Wang; PMID 14583609]; Pias2 [Cui2007, Wang]; Pik3ap1 [NetPath, Wang; PMID 11163197]; Pik3ca [HINT, InnateDB, IntAct, NetPath, Wang; PMID 12147247, 22402981, 25253337, 26496610, 34591612, 34591642, 35271311, 11313862, 11733063, 8596638, 9113989]; Pik3cd [HPRD, InnateDB, NetPath, Wang; PMID 9113989, 11733063, 8596638]; Pik3r2 [HINT, NetPath; PMID 22102226, 11071635, 11313862, 11406619, 11418612, 11733063, 15021914, 1652056, 18950707, 19531499, 8596638, 9113989, 9178903, 9632795, 9774657]; Ptpn6 [NetPath, Wang; PMID 9065461]; Tec [NetPath, SPIKE; PMID 9178903]; Traf6 [NetPath, Wang; PMID 11406619]; Trat1 [NetPath, Wang; PMID 9687533]
48. Binding partners, no direction known: Vav2 [NetPath, Wang; PMID 19531499]; Ywhab [DOMINO, HPRD, SPIKE; PMID 15324660]